MapMan bin: Cellular respiration > oxidative phosphorylation > NADH dehydrogenase complex > non-core modules > beta subcomplex > component NDUFB1
Species: Malus domestica
Database: MapMan bin assignment (PLAZA 5.0)
Identifier: 2.4.1.4.2.1
Parent bin: Cellular respiration > oxidative phosphorylation > NADH dehydrogenase complex > non-core modules > beta subcomplex

Genes assigned to this bin (2):
- MD00G1058600
- MD10G1336200
